# RNA processing > RNA homeostasis > Exosome complex > EXO9 core complex > component RRP41

Organism: Physcomitrium patens
Source: MapMan bin assignment (MapMan store resource 542)

Genes assigned to this bin (1):
- pp3s48_50v3.1

Identifier: 16.4.2.1.2
Parent bin: RNA processing > RNA homeostasis > Exosome complex > EXO9 core complex
